Pathway: Methane metabolism - Acidihalobacter ferrooxydans
KEGG pathway afy00680
Organism: Acidihalobacter ferrooxydans (Prokaryotes > Bacteria > other Gammaproteobacteria > Acidihalobacter)
The steps and any description are KEGG's general ones. This genome's genes are matched to them by orthology.
Class: Metabolism > Energy metabolism

[Formaldehyde assimilation, serine pathway (module M00346, partly present)]
Step 1: Glycine => L-Serine. 5,10-Methylenetetrahydrofolate + Glycine + H2O <=> Tetrahydrofolate + L-Serine (R00945, EC 2.1.2.1). Catalysed by glycine hydroxymethyltransferase: glyA (BW247_02375).
Step 2: L-Serine => Hydroxypyruvate. L-Serine + Glyoxylate <=> Hydroxypyruvate + Glycine (R00588, EC 2.6.1.45). Catalysed by alanine-glyoxylate transaminase / serine-glyoxylate transaminase / serine-pyruvate transaminase: BW247_09225.
Step 3: Hydroxypyruvate => D-Glycerate. D-Glycerate + NAD+ <=> Hydroxypyruvate + NADH + H+ (R01388, EC 1.1.1.29). Catalysed by glycerate dehydrogenase: BW247_10490.
Step 4: D-Glycerate => 2-Phospho-D-glycerate. D-Glycerate + ATP <=> 2-Phospho-D-glycerate + ADP (R08572, EC 2.7.1.165). Catalysed by glycerate 2-kinase: BW247_11270.
Step 5: 2-Phospho-D-glycerate <=> Phosphoenolpyruvate. 2-Phospho-D-glycerate <=> Phosphoenolpyruvate + H2O (R00658, EC 4.2.1.11). Catalysed by enolase 1/2/3: BW247_03815, BW247_09495.
Step 6: Phosphoenolpyruvate => Oxaloacetate. Orthophosphate + Oxaloacetate <=> H2O + Phosphoenolpyruvate + CO2 (R00345, EC 4.1.1.31). Catalysed by phosphoenolpyruvate carboxylase: BW247_02420.
Step 7: Oxaloacetate => (S)-Malate. (S)-Malate + NAD+ <=> Oxaloacetate + NADH + H+ (R00342, EC 1.1.1.37). Catalysed by malate dehydrogenase: BW247_11745, BW247_14840.
Step 8: (S)-Malate => L-Malyl-CoA. Reaction R01256. No gene is listed for this step.
Step 9: L-Malyl-CoA => Glyoxylate. Reaction R00473. No gene is listed for this step.
Step 10: Glyoxylate => Glycine. Reaction R00588 (BW247_09225), as in step 2 of module M00346.

[Serine biosynthesis, glycerate-3P => serine (module M00020, partly present)]
Step 1: 3-Phospho-D-glycerate => 3-Phosphonooxypyruvate. 3-Phospho-D-glycerate + NAD+ <=> 3-Phosphonooxypyruvate + NADH + H+ (R01513, EC 1.1.1.95). Catalysed by D-3-phosphoglycerate dehydrogenase / 2-oxoglutarate reductase: BW247_06630.
Step 2: 3-Phosphonooxypyruvate => O-Phospho-L-serine. O-Phospho-L-serine + 2-Oxoglutarate <=> 3-Phosphonooxypyruvate + L-Glutamate (R04173, EC 2.6.1.52). Catalysed by phosphoserine aminotransferase: BW247_06625.
Step 3: O-Phospho-L-serine => L-Serine. Reaction R00582. No gene is listed for this step.

[Formaldehyde assimilation, xylulose monophosphate pathway (module M00344, partly present)]
Step 1: Formaldehyde => Glycerone. Reaction R01440. No gene is listed for this step.
Step 2: Glycerone => Glycerone phosphate. Reaction R01011. No gene is listed for this step.
Step 3: Glycerone phosphate <=> D-Fructose 1,6-bisphosphate. D-Fructose 1,6-bisphosphate <=> Glycerone phosphate + D-Glyceraldehyde 3-phosphate (R01068, EC 4.1.2.13). Catalysed by fructose-bisphosphate aldolase, class II: BW247_15190; fructose-bisphosphate aldolase / 6-deoxy-5-ketofructose 1-phosphate synthase: BW247_04500.
Step 4: D-Fructose 1,6-bisphosphate => D-Fructose 6-phosphate. D-Fructose 1,6-bisphosphate + H2O <=> D-Fructose 6-phosphate + Orthophosphate (R00762, EC 3.1.3.11). Catalysed by fructose-1,6-bisphosphatase I: BW247_03070.

[Further reactions]
Acetate <=> Acetyl phosphate. ATP + Acetate <=> ADP + Acetyl phosphate (R00315, EC 2.7.2.1). Catalysed by acetate kinase: BW247_00530.
Acetyl phosphate <=> Acetyl-CoA. Acetyl-CoA + Orthophosphate <=> CoA + Acetyl phosphate (R00230, EC 2.3.1.8). Catalysed by phosphate acetyltransferase: BW247_00535.
Acetate <=> Acetyl-CoA. ATP + Acetate + CoA <=> AMP + Diphosphate + Acetyl-CoA (R00235, EC 6.2.1.1). Catalysed by acetyl-CoA synthetase: BW247_03595.
(2R)-3-Sulfolactate => 3-Sulfopyruvate. (2R)-3-Sulfolactate + NAD+ <=> 3-Sulfopyruvate + NADH + H+ (R07136, EC 1.1.1.37). Catalysed by malate dehydrogenase: BW247_11745, BW247_14840.
D-Fructose 6-phosphate => D-Fructose 1,6-bisphosphate. ATP + D-Fructose 6-phosphate <=> ADP + D-Fructose 1,6-bisphosphate (R00756, EC 2.7.1.11). Catalysed by 6-phosphofructokinase 2: BW247_11780; ATP-dependent phosphofructokinase / diphosphate-dependent phosphofructokinase: BW247_03075, BW247_07115, BW247_10180.
L-Serine => 5,10-Methylenetetrahydromethanopterin. L-Serine + 5,6,7,8-Tetrahydromethanopterin <=> 5,10-Methylenetetrahydromethanopterin + Glycine + H2O (R09099, EC 2.1.2.1). Catalysed by glycine hydroxymethyltransferase: glyA.
2-Phospho-D-glycerate <=> 3-Phospho-D-glycerate (R01518, EC 5.4.2.11, 5.4.2.12). Catalysed by 2,3-bisphosphoglycerate-dependent phosphoglycerate mutase: BW247_04540; 2,3-bisphosphoglycerate-independent phosphoglycerate mutase: BW247_11415.
Formate => CO2. Formate + NAD+ <=> H+ + CO2 + NADH (R00519, EC 1.17.1.9). Catalysed by formate dehydrogenase major subunit: BW247_08345; formate dehydrogenase iron-sulfur subunit: BW247_08340; formate dehydrogenase subunit delta: BW247_08355; formate dehydrogenase subunit gamma: BW247_08335.
Pyruvate => Phosphoenolpyruvate. ATP + Pyruvate + H2O <=> AMP + Phosphoenolpyruvate + Orthophosphate (R00199, EC 2.7.9.2). Catalysed by pyruvate, water dikinase: BW247_11645.
Formaldehyde <=> S-(Hydroxymethyl)glutathione. Glutathione + Formaldehyde <=> S-(Hydroxymethyl)glutathione (R06982, EC 4.4.1.22). Catalysed by S-(hydroxymethyl)glutathione synthase: BW247_08310.
S-(Hydroxymethyl)glutathione => S-Formylglutathione. S-(Hydroxymethyl)glutathione + NAD+ <=> S-Formylglutathione + NADH + H+ (R06983, EC 1.1.1.284). Catalysed by S-(hydroxymethyl)glutathione dehydrogenase / alcohol dehydrogenase: BW247_08305.
S-Formylglutathione => Formate. S-Formylglutathione + H2O <=> Formate + Glutathione (R00527, EC 3.1.2.12). Catalysed by S-formylglutathione hydrolase: BW247_08300.
